Isopentenyl diphosphate biosynthesis via DXP pathway in Bixa orellana

Class: Isoprenoid biosynthesis. Proteins placed by automatic annotation (unreviewed entries).

Sub-pathway: isopentenyl diphosphate from 1-deoxy-D-xylulose 5-phosphate
Step 1 of 6: 1-deoxy-D-xylulose-5-phosphate reductoisomerase (EC 1.1.1.267). Genes: DXR (A0A140CWN7)
  2-C-methyl-D-erythritol 4-phosphate + NADP(+) = 1-deoxy-D-xylulose 5-phosphate + NADPH + H(+) [RHEA:13717]
Step 4 of 6: 2-C-methyl-D-erythritol 2,4-cyclodiphosphate synthase (EC 4.6.1.12). Genes: MDS (A0A140CWP0)
  4-CDP-2-C-methyl-D-erythritol 2-phosphate = 2-C-methyl-D-erythritol 2,4-cyclic diphosphate + CMP [RHEA:23864]

Not placed at a step:
Other members. Genes: MCT (A0A140CWN8)
